# Parkinson disease - Microcebus murinus (gray mouse lemur)
KEGG pathway mmur05012
Organism: Microcebus murinus (gray mouse lemur) (Eukaryotes > Animals > Mammals > Primates)
Derived from the reference map by orthology, which does not show that the pathway is active here.
Class: Human Diseases > Neurodegenerative disease

Parkinson disease (PD) is a progressive neurodegenerative movement disorder that results primarily from the death of dopaminergic (DA) neurons in the substantia nigra pars compacta (SNc). Both environmental factors and mutations in familial PD-linked genes such as SNCA, Parkin, DJ-1, PINK1 and LRRK2 are associated with PD pathogenesis. These pathogenic mutations and environmental factors are known to cause disease due to oxidative stress, intracellular Ca2+ homeostasis impairment, mitochondrial dysfunctions and altered protein handling compromising key roles of DA neuronal function and survival. The demise of DA neurons located in the SNc leads to a drop in the dopaminergic input to the striatum, which is hypothesized to impede movement by inducing hypo and hyper activity in striatal spiny projection neurons (SPNs) of the direct (dSPNs) and indirect (iSPNs) pathways in the basal ganglia, respectively.

[Interactions and regulation (reference wiring, genes placed by orthology)]
* UBA1/UBA7 binds UBA52 group (UBA52, UBC, RPS27A, UBB, 105873007 [UBB_C]).
* UBE2L3/UBE2L6/105872046 [UBE2L3] binds UBA52 group.
* UBA52 group binds UBA52 group.
* SNCA inhibits the complex of PSMA6 group (PSMA6, PSMA2, PSMA4, PSMA8, PSMA7, PSMA5, PSMA1, PSMA3, PSMB6, PSMB7, PSMB3, PSMB2, PSMB5, PSMB1, PSMB4, 105874909 [PSMA2]) + PSMC2 group (PSMC2, PSMC1, PSMC4, PSMC6, PSMC3, PSMC5, PSMD2, PSMD1, PSMD3, PSMD9, PSMD12, PSMD11, PSMD6, PSMD7, PSMD13, PSMD4, PSMD14, PSMD8, ADRM1, SEM1, 109730163 [PSMD6]).
* SNCA inhibits HSPA5.
* HSPA5 inhibits ATF6, ERN1 and EIF2AK3.
* ATF6 induces expression of DDIT3.
* EIF2AK3 activates EIF2S1.
* EIF2S1 activates ATF4.
* ATF4 induces expression of DDIT3.
* ERN1 activates XBP1.
* Adenosine activates ADORA2A.
* ADORA2A activates GNAL/GNAS/105874520 [GNAS].
* GNAL/GNAS/105874520 [GNAS] activates ADCY5.
* ADCY5 activates 3',5'-Cyclic AMP.
* 3',5'-Cyclic AMP activates PRKACB/PRKACA.
* Calcium cation activates CALM2 group (CALM2, CALM3, CALML4, CALM1, CALML6, 105858210 [CALM], 105870055 [CALM]).
* CALM2 group activates CAMK2B group (CAMK2B, CAMK2G, CAMK2D, CAMK2A).
* CAMK2B group activates MAPT by phosphorylation.
* PLCG1 activates D-myo-Inositol 1,4,5-trisphosphate and Diacylglycerol.
* D-myo-Inositol 1,4,5-trisphosphate activates ITPR1/ITPR2/ITPR3.
* ITPR1/ITPR2/ITPR3 activates Calcium cation.
* SNCA has lost its interaction with TH.
* Dopamine has lost its interaction with DRD2 and DRD1.
* DRD2 has lost its interaction with GNAI3/GNAI2/GNAI1.
* GNAI3/GNAI2/GNAI1 has lost its interaction with ADCY5.
* DRD1 has lost its interaction with GNAL/GNAS/105874520 [GNAS].
* GNAL/GNAS/105874520 [GNAS] has lost its interaction with ADCY5.
* ADCY5 has lost its interaction with 3',5'-Cyclic AMP.
* 3',5'-Cyclic AMP has lost its interaction with PRKACB/PRKACA.
* SNCA inhibits SLC18A2/SLC18A1.
* Rotenone inhibits ND1 group (ND1, ND2, ND3, ND4, ND4L, ND5, ND6, NDUFV1, NDUFV2, NDUFV3, NDUFA1, NDUFA2, NDUFA3, COXFA4, COXFA4L2, NDUFA5, NDUFA6, NDUFA7, NDUFA8, NDUFA9, NDUFA10, NDUFAB1, NDUFA11, NDUFA12, NDUFA13, NDUFB2, NDUFB3, NDUFB4, NDUFB5, NDUFB6, NDUFB7, NDUFB8, NDUFB9, NDUFB10, NDUFB11, NDUFS1, NDUFS2, NDUFS3, NDUFS4, NDUFS5, NDUFS6, NDUFS7, NDUFS8, NDUFC1, NDUFC2, 105879883 [NDUFA1], 109729268 [NDUFA1], 109731114 [NDUFA1], 105882326 [NDUFAB1], 105862787 [NDUFB9], 105881169 [NDUFS5], 109730487 [NDUFC1]).
* Manganese inhibits SDHA group (SDHA, SDHB, SDHC, SDHD, 105882171 [SDHC], 105863187 [SDHD]).
* 1-Methyl-4-phenylpyridinium inhibits ND1 group.
* PINK1 inhibits ND1 group.
* SNCA inhibits ND1 group.
* Calcium cation activates VDAC1 group (VDAC1, SLC25A5, SLC25A6, SLC25A4, SLC25A31, PPIF, VDAC2, VDAC3, 105860211 [SLC25A4S]).
* VDAC1 group activates CYCS/105876468 [CYC]/105883029 [CYC].
* CYCS/105876468 [CYC]/105883029 [CYC] activates CASP9.
* CASP9 activates CASP3/105880624 [CASP3].
* TRAP1 inhibits CYCS/105876468 [CYC]/105883029 [CYC].
* PINK1 has lost its interaction with HTRA2.
* HTRA2 inhibits CYCS/105876468 [CYC]/105883029 [CYC].
* APAF1 activates CASP9.
* Maneb inhibits CYTB group (CYTB, CYC1, UQCRC1, UQCRC2, UQCRH, UQCRB, UQCRQ, UQCR10, UQCR11, 105877012 [UQCRFS1], 105857182 [QCR9]).
* PARK7 has lost its interaction with BCL2L1/105867140 [BCL2L1]/105870495 [BCL2L1].
* BCL2L1/105867140 [BCL2L1]/105870495 [BCL2L1] has lost its interaction with BAX.
* BAX activates CYCS/105876468 [CYC]/105883029 [CYC].
* SNCA inhibits KIF5C group (KIF5C, KIF5A, KIF5B, KLC2, KLC3, KLC4, 105861075 [KLC]).
* TUBA4A group (TUBA4A, TUBAL3, TUBA8, TUBA1A, TUBA1C, 105860065 [TUBA], 105869479 [TUBA], 105877774 [TUBA]) binds TUBB group (TUBB, TUBB6, TUBB4A, TUBB1, TUBB4B, 105873482 [TUBB], 105877917 [TUBB]).
* Reactive oxygen species inhibits KEAP1 and TXN/TXN2.
* TXN/TXN2 inhibits the complex of DAXX + MAP3K5.
* The complex of DAXX + MAP3K5 activates MAPK8/MAPK10/MAPK9.
* KEAP1 inhibits NFE2L2.
* NFE2L2 induces expression of TXN/TXN2.
* DAXX has lost its interaction with PARK7 and TP53.
* PARK7 has lost its interaction with the complex of DAXX + MAP3K5, NFE2L2 and TP53.
* TP53 induces expression of DUSP1.

[Genes]
* SDHA (105876466): succinate dehydrogenase [ubiquinone] flavoprotein subunit, mitochondrial isoform X1 [K00234; EC 1.3.5.1]
* SDHB (105870472): succinate dehydrogenase [ubiquinone] iron-sulfur subunit, mitochondrial [K00235; EC 1.3.5.1]
* SDHC (105873557): succinate dehydrogenase cytochrome b560 subunit, mitochondrial [K00236]
* 105882171: succinate dehydrogenase (ubiquinone) cytochrome b560 subunit [K00236]
* SDHD (105862943): succinate dehydrogenase [ubiquinone] cytochrome b small subunit, mitochondrial isoform X1 [K00237]
* 105863187: succinate dehydrogenase (ubiquinone) membrane anchor subunit [K00237]
* MAOB (105865457): amine oxidase [flavin-containing] B [K00274; EC 1.4.3.4]
* MAOA (105865458): amine oxidase [flavin-containing] A isoform X1 [K00274; EC 1.4.3.4]
* 105877012: ubiquinol-cytochrome c reductase iron-sulfur subunit [K00411; EC 7.1.1.8]
* CYTB (26823990): cytochrome b [K00412]
* CYC1 (105868860): ubiquinol-cytochrome c reductase cytochrome c1 subunit [K00413]
* UQCRC1 (105874931): ubiquinol-cytochrome c reductase core subunit 1 [K00414]
* UQCRC2 (105885296): ubiquinol-cytochrome c reductase core subunit 2 [K00415]
* UQCRH (105877497): ubiquinol-cytochrome c reductase subunit 6 [K00416]
* UQCRB (105875650): ubiquinol-cytochrome c reductase subunit 7 [K00417]
* UQCRQ (105869963): ubiquinol-cytochrome c reductase subunit 8 [K00418]
* 105857182: ubiquinol-cytochrome c reductase subunit 9 [K00419]
* UQCR10 (105870914): ubiquinol-cytochrome c reductase subunit 9 [K00419]
* UQCR11 (105860777): ubiquinol-cytochrome c reductase subunit 10 [K00420]
* TH (105859820): tyrosine 3-monooxygenase [K00501; EC 1.14.16.2]
* PLCG1 (105865830): 1-phosphatidylinositol 4,5-bisphosphate phosphodiesterase gamma-1 isoform X1 [K01116; EC 3.1.4.11]
* APAF1 (105883940): apoptotic protease-activating factor 1 [K02084]
* ATP8 (26823978): ATP synthase F0 subunit 8 [K02125]
* ATP6 (26823979): ATP synthase F0 subunit 6 [K02126]
* ATP5PB (105864015): ATP synthase F(0) complex subunit B1, mitochondrial isoform X1 [K02127]
* ATP5MC3 (105865079): ATP synthase F(0) complex subunit C3, mitochondrial [K02128]
* ATP5MC2 (105870975): ATP synthase F(0) complex subunit C2, mitochondrial isoform X1 [K02128]
* 105871783: F-type H+-transporting ATPase subunit c [K02128]
* ATP5MC1 (105885081): ATP synthase F(0) complex subunit C1, mitochondrial [K02128]
* ATP5PF (105871213): ATP synthase-coupling factor 6, mitochondrial [K02131]
* 105856555: F-type H+-transporting ATPase subunit alpha [K02132]
* 105874841: F-type H+-transporting ATPase subunit alpha [K02132]
* ATP5F1A (105885383): LOW QUALITY PROTEIN: ATP synthase subunit alpha, mitochondrial [K02132]
* 105865518: F-type H+-transporting ATPase subunit beta [K02133; EC 7.1.2.2]
* ATP5F1B (105865739): F-type H+-transporting ATPase subunit beta [K02133; EC 7.1.2.2]
* 105870333: F-type H+-transporting ATPase subunit beta [K02133; EC 7.1.2.2]
* ATP5F1D (105860785): ATP synthase subunit delta, mitochondrial [K02134]
* ATP5F1E (109729710): ATP synthase subunit epsilon, mitochondrial [K02135]
* ATP5F1C (105858234): LOW QUALITY PROTEIN: ATP synthase subunit gamma, mitochondrial [K02136]
* 105863646: F-type H+-transporting ATPase subunit gamma [K02136]
* 105863924: F-type H+-transporting ATPase subunit gamma [K02136]
* ATP5PO (105861500): ATP synthase subunit O, mitochondrial [K02137]
* 105857636: F-type H+-transporting ATPase subunit d [K02138]
* BAX (105865602): apoptosis regulator BAX isoform X2 [K02159]
* 105858210: calmodulin-alpha-like [K02183]
* CALM2 (105867016): calmodulin [K02183]
* CALM3 (105869569): calmodulin [K02183]
* 105870055: calmodulin-like [K02183]
* CALML4 (105873434): calmodulin-like protein 4 [K02183]
* CALM1 (105876291): calmodulin [K02183]
* CALML6 (105877681): LOW QUALITY PROTEIN: calmodulin-like protein 6 [K02183]
* 105880624: caspase 3 [K02187; EC 3.4.22.56]
* CASP3 (105882502): caspase-3 isoform X2 [K02187; EC 3.4.22.56]
* COX1 (26823973): cytochrome c oxidase subunit I [K02256; EC 7.1.1.9]
* COX2 (26823976): cytochrome c oxidase subunit II [K02261]
* COX3 (26823980): cytochrome c oxidase subunit III [K02262]
* COX4I2 (105866063): cytochrome c oxidase subunit 4 [K02263]
* 105871362: cytochrome c oxidase subunit 4 [K02263]
* COX5A (105854855): cytochrome c oxidase subunit 5a [K02264]
* 105858681: cytochrome c oxidase subunit 5a [K02264]
* COX5B (105883659): cytochrome c oxidase subunit 5b [K02265]
* COX6A1 (105866929): cytochrome c oxidase subunit 6a [K02266]
* COX6A2 (105871035): cytochrome c oxidase subunit 6a [K02266]
* 105863327: cytochrome c oxidase subunit 6b [K02267]
* COX6B1 (105876919): cytochrome c oxidase subunit 6b [K02267]
* COX6B2 (105877215): cytochrome c oxidase subunit 6b [K02267]
* 109729274: cytochrome c oxidase subunit 6b [K02267]
* 109729382: cytochrome c oxidase subunit 6c [K02268]
* 109729580: cytochrome c oxidase subunit 6c [K02268]
* 109729728: cytochrome c oxidase subunit 6c [K02268]
* 109730662: cytochrome c oxidase subunit 6c [K02268]
* 109730744: cytochrome c oxidase subunit 6c [K02268]
* 109730745: cytochrome c oxidase subunit 6c [K02268]
* 109730976: cytochrome c oxidase subunit 6c [K02268]
* 109730981: cytochrome c oxidase subunit 6c [K02268]
* 109731077: cytochrome c oxidase subunit 6c [K02268]
* 109731090: cytochrome c oxidase subunit 6c [K02268]
* COX6C (109731103): cytochrome c oxidase subunit 6c [K02268]
* 109731316: cytochrome c oxidase subunit 6c [K02268]
* COX7A2 (105859388): cytochrome c oxidase subunit 7a [K02270]
* COX7A2L (105866963): cytochrome c oxidase subunit 7a [K02270]
* COX7A1 (105876884): cytochrome c oxidase subunit 7a [K02270]
* COX7B2 (105859339): cytochrome c oxidase subunit 7b [K02271]
* 109729584: cytochrome c oxidase subunit 7b [K02271]
* COX7B (109730255): cytochrome c oxidase subunit 7b [K02271]
* COX7C (109731319): cytochrome c oxidase subunit 7c [K02272]
* COX8A (109730635): cytochrome c oxidase subunit 8 [K02273]
* DAXX (105885994): death domain-associated protein 6 [K02308]
* PSMA1 (105879995): proteasome subunit alpha type-1 isoform X1 [K02725; EC 3.4.25.1]
* PSMA2 (105858099): proteasome subunit alpha type-2 [K02726; EC 3.4.25.1]
* 105874909: 20S proteasome subunit alpha 2 [K02726; EC 3.4.25.1]
* PSMA3 (105882907): proteasome subunit alpha type-3 [K02727; EC 3.4.25.1]
* PSMA4 (105857205): proteasome subunit alpha type-4 isoform X1 [K02728; EC 3.4.25.1]
* PSMA5 (105863984): proteasome subunit alpha type-5 [K02729; EC 3.4.25.1]
* PSMA6 (105855494): proteasome subunit alpha type-6 isoform X1 [K02730; EC 3.4.25.1]
* PSMA8 (105857811): proteasome subunit alpha type-7-like [K02731; EC 3.4.25.1]
* PSMA7 (105875711): proteasome subunit alpha type-7 [K02731; EC 3.4.25.1]
* PSMB1 (105881079): proteasome subunit beta type-1 [K02732; EC 3.4.25.1]
* PSMB2 (105871755): proteasome subunit beta type-2 isoform X1 [K02734; EC 3.4.25.1]
* PSMB3 (105872134): proteasome subunit beta type-3 [K02735; EC 3.4.25.1]
* PSMB4 (105873036): proteasome subunit beta type-4 [K02736; EC 3.4.25.1]
* PSMB5 (105864735): proteasome subunit beta type-5 [K02737; EC 3.4.25.1]
* PSMB6 (105879202): proteasome subunit beta type-6 [K02738; EC 3.4.25.1]
* PSMB7 (105875178): proteasome subunit beta type-7 [K02739; EC 3.4.25.1]
* UBA52 (105855017): ubiquitin-60S ribosomal protein L40 isoform X1 [K02927]
* UBC (105880847): ubiquitin-large subunit ribosomal protein L40e [K02927]
* RPS27A (105878428): ubiquitin-40S ribosomal protein S27a [K02977]
* PSMD2 (105855762): 26S proteasome non-ATPase regulatory subunit 2 [K03028]
* PSMD4 (105873023): 26S proteasome non-ATPase regulatory subunit 4 isoform X1 [K03029]
* PSMD14 (105855038): 26S proteasome non-ATPase regulatory subunit 14 [K03030]
* PSMD8 (105876832): 26S proteasome non-ATPase regulatory subunit 8 [K03031]
* PSMD1 (105862831): 26S proteasome non-ATPase regulatory subunit 1 [K03032]
* PSMD3 (105872092): 26S proteasome non-ATPase regulatory subunit 3 [K03033]
* PSMD12 (105861630): LOW QUALITY PROTEIN: 26S proteasome non-ATPase regulatory subunit 12 [K03035]
* PSMD11 (105855223): 26S proteasome non-ATPase regulatory subunit 11 [K03036]
* PSMD6 (105874262): 26S proteasome regulatory subunit N7 [K03037]
* 109730163: 26S proteasome regulatory subunit N7 [K03037]
* PSMD7 (105858950): 26S proteasome non-ATPase regulatory subunit 7 [K03038]
* PSMD13 (105874077): 26S proteasome non-ATPase regulatory subunit 13 [K03039]
* PSMC2 (105861556): 26S protease regulatory subunit 7 [K03061]
* PSMC1 (105876295): 26S protease regulatory subunit 4 [K03062]
* PSMC4 (105876779): 26S protease regulatory subunit 6B [K03063]
* PSMC6 (105867669): 26S protease regulatory subunit 10B [K03064]
* PSMC3 (105884689): 26S protease regulatory subunit 6A [K03065]
* PSMC5 (105861623): 26S protease regulatory subunit 8 isoform X1 [K03066]
* UBA1 (105862992): ubiquitin-like modifier-activating enzyme 1 isoform X1 [K03178; EC 6.2.1.45]
* EIF2S1 (105880242): LOW QUALITY PROTEIN: eukaryotic translation initiation factor 2 subunit 1 [K03237]
* TXN (105855674): thioredoxin [K03671]
* TXN2 (105883715): LOW QUALITY PROTEIN: thioredoxin, mitochondrial [K03671]
* ND1 (26823996): NADH dehydrogenase subunit 1 [K03878; EC 7.1.1.2]
* ND2 (26823994): NADH dehydrogenase subunit 2 [K03879; EC 7.1.1.2]
* ND3 (26823995): NADH dehydrogenase subunit 3 [K03880; EC 7.1.1.2]
* ND4 (26823983): NADH dehydrogenase subunit 4 [K03881; EC 7.1.1.2]
* ND4L (26823982): NADH dehydrogenase subunit 4L [K03882; EC 7.1.1.2]
* ND5 (26823987): NADH dehydrogenase subunit 5 [K03883; EC 7.1.1.2]
* ND6 (26823993): NADH dehydrogenase subunit 6 [K03884; EC 7.1.1.2]
* NDUFS1 (105856893): NADH-ubiquinone oxidoreductase 75 kDa subunit, mitochondrial [K03934; EC 7.1.1.2]
* NDUFS2 (105873549): NADH dehydrogenase [ubiquinone] iron-sulfur protein 2, mitochondrial [K03935; EC 7.1.1.2]
* NDUFS3 (105884600): NADH dehydrogenase [ubiquinone] iron-sulfur protein 3, mitochondrial [K03936; EC 7.1.1.2]
* NDUFS4 (105867019): NADH dehydrogenase [ubiquinone] iron-sulfur protein 4, mitochondrial isoform X1 [K03937]
* NDUFS5 (105879547): NADH dehydrogenase [ubiquinone] iron-sulfur protein 5 [K03938]
* 105881169: NADH dehydrogenase (ubiquinone) Fe-S protein 5 [K03938]
* NDUFS6 (105876445): NADH dehydrogenase [ubiquinone] iron-sulfur protein 6, mitochondrial [K03939]
* NDUFS7 (105860789): NADH dehydrogenase [ubiquinone] iron-sulfur protein 7, mitochondrial isoform X1 [K03940; EC 7.1.1.2]
* NDUFS8 (105867432): NADH dehydrogenase [ubiquinone] iron-sulfur protein 8, mitochondrial isoform X1 [K03941; EC 7.1.1.2]
* NDUFV1 (105867420): NADH dehydrogenase [ubiquinone] flavoprotein 1, mitochondrial [K03942; EC 7.1.1.2]
* NDUFV2 (105860911): LOW QUALITY PROTEIN: NADH dehydrogenase [ubiquinone] flavoprotein 2, mitochondrial [K03943; EC 7.1.1.2]
* NDUFV3 (105879121): NADH dehydrogenase [ubiquinone] flavoprotein 3, mitochondrial isoform X5 [K03944]
* 105879883: NADH dehydrogenase (ubiquinone) 1 alpha subcomplex subunit 1 [K03945]
* 109729268: NADH dehydrogenase (ubiquinone) 1 alpha subcomplex subunit 1 [K03945]
* NDUFA1 (109730235): NADH dehydrogenase [ubiquinone] 1 alpha subcomplex subunit 1 [K03945]
* 109731114: NADH dehydrogenase (ubiquinone) 1 alpha subcomplex subunit 1 [K03945]
* NDUFA2 (105862566): NADH dehydrogenase [ubiquinone] 1 alpha subcomplex subunit 2 isoform X1 [K03946]
* NDUFA3 (105874716): NADH dehydrogenase [ubiquinone] 1 alpha subcomplex subunit 3 [K03947]
* COXFA4 (105867259): cytochrome c oxidase subunit NDUFA4 [K03948]
* COXFA4L2 (105877970): NADH dehydrogenase [ubiquinone] 1 alpha subcomplex subunit 4-like 2 isoform X1 [K03948]
* NDUFA5 (105864152): NADH dehydrogenase [ubiquinone] 1 alpha subcomplex subunit 5 [K03949]
* NDUFA6 (105858589): NADH dehydrogenase [ubiquinone] 1 alpha subcomplex subunit 6 [K03950]
* NDUFA7 (105885663): NADH dehydrogenase [ubiquinone] 1 alpha subcomplex subunit 7 [K03951]
* NDUFA8 (105875144): NADH dehydrogenase [ubiquinone] 1 alpha subcomplex subunit 8 [K03952]
* NDUFA9 (105881452): NADH dehydrogenase [ubiquinone] 1 alpha subcomplex subunit 9, mitochondrial [K03953]
* NDUFA10 (105866363): NADH dehydrogenase [ubiquinone] 1 alpha subcomplex subunit 10, mitochondrial [K03954]
* NDUFAB1 (105879726): acyl carrier protein, mitochondrial [K03955]
* 105882326: NADH dehydrogenase (ubiquinone) 1 alpha/beta subcomplex 1, acyl-carrier protein [K03955]
* NDUFA11 (105869653): NADH dehydrogenase [ubiquinone] 1 alpha subcomplex subunit 11 [K03956]
* NDUFB2 (105873243): NADH dehydrogenase [ubiquinone] 1 beta subcomplex subunit 2, mitochondrial [K03958]
* NDUFB3 (105856967): NADH dehydrogenase [ubiquinone] 1 beta subcomplex subunit 3 [K03959]
* NDUFB4 (105879910): NADH dehydrogenase [ubiquinone] 1 beta subcomplex subunit 4 [K03960]
* NDUFB5 (105855817): NADH dehydrogenase [ubiquinone] 1 beta subcomplex subunit 5, mitochondrial [K03961]
* NDUFB6 (105871186): NADH dehydrogenase [ubiquinone] 1 beta subcomplex subunit 6 [K03962]
* NDUFB7 (105867920): NADH dehydrogenase [ubiquinone] 1 beta subcomplex subunit 7 [K03963]
* NDUFB8 (105873650): NADH dehydrogenase [ubiquinone] 1 beta subcomplex subunit 8, mitochondrial isoform X1 [K03964]
* 105862787: NADH dehydrogenase (ubiquinone) 1 beta subcomplex subunit 9 [K03965]
* NDUFB9 (105884392): NADH dehydrogenase [ubiquinone] 1 beta subcomplex subunit 9 isoform X1 [K03965]
* NDUFB10 (105859618): NADH dehydrogenase [ubiquinone] 1 beta subcomplex subunit 10 [K03966]
* NDUFC1 (105872357): NADH dehydrogenase [ubiquinone] 1 subunit C1, mitochondrial [K03967]
* 109730487: NADH dehydrogenase (ubiquinone) 1 subunit C1 [K03967]
* NDUFC2 (105860083): NADH dehydrogenase [ubiquinone] 1 subunit C2 [K03968]
* DRD1 (105880477): D(1A) dopamine receptor [K04144]
* DRD2 (105865025): D(2) dopamine receptor isoform X1 [K04145]
* GPR37 (105884819): prosaposin receptor [K04243]
* ADORA2A (105862784): adenosine receptor A2a [K04266]
* PRKACB (105861780): cAMP-dependent protein kinase catalytic subunit beta isoform X2 [K04345; EC 2.7.11.11]
* PRKACA (105867963): cAMP-dependent protein kinase catalytic subunit alpha isoform X1 [K04345; EC 2.7.11.11]
* ATF4 (105858535): cyclic AMP-dependent transcription factor ATF-4 [K04374]
* MAPT (105863664): microtubule-associated protein tau isoform X1 [K04380]
* CASP9 (105870442): caspase-9 [K04399; EC 3.4.22.62]
* MAP3K5 (105857227): mitogen-activated protein kinase kinase kinase 5 isoform X1 [K04426; EC 2.7.11.25]
* MAPK8 (105860097): mitogen-activated protein kinase 8 isoform X1 [K04440; EC 2.7.11.24]
* MAPK10 (105864291): mitogen-activated protein kinase 8/9/10 (c-Jun N-terminal kinase) [K04440; EC 2.7.11.24]
* MAPK9 (105865754): mitogen-activated protein kinase 9 isoform X1 [K04440; EC 2.7.11.24]
* MAPK10 (105874790): mitogen-activated protein kinase 10 isoform X1 [K04440; EC 2.7.11.24]
* TP53 (105877486): cellular tumor antigen p53 [K04451]
* DDIT3 (105877984): DNA damage-inducible transcript 3 protein [K04452]
* CAMK2B (105858406): calcium/calmodulin-dependent protein kinase type II subunit beta isoform X1 [K04515; EC 2.7.11.17]
* CAMK2G (105868864): calcium/calmodulin-dependent protein kinase type II subunit gamma isoform X1 [K04515; EC 2.7.11.17]
* CAMK2D (105879489): calcium/calmodulin-dependent protein kinase type II subunit delta isoform X2 [K04515; EC 2.7.11.17]
* CAMK2A (105885735): calcium/calmodulin-dependent protein kinase (CaM kinase) II [K04515; EC 2.7.11.17]
* SNCA (105876352): alpha-synuclein [K04528]
* 105872046: ubiquitin-conjugating enzyme E2 L3 [K04552; EC 2.3.2.23]
* UBE2L3 (105877788): ubiquitin-conjugating enzyme E2 L3 [K04552; EC 2.3.2.23]
* UBE2L6 (105863161): ubiquitin/ISG15-conjugating enzyme E2 L6 [K04553; EC 2.3.2.23]
* UBE2J2 (105877639): ubiquitin-conjugating enzyme E2 J2 isoform X1 [K04554; EC 2.3.2.23]
* UBE2G2 (105879653): ubiquitin-conjugating enzyme E2 G2 isoform X1 [K04555; EC 2.3.2.23]
* SEPTIN5 (105877731): septin-5 isoform X1 [K04557]
* SNCAIP (105884557): synphilin-1 [K04558]
* SOD1 (105880121): superoxide dismutase [Cu-Zn] [K04565; EC 1.15.1.1]
* BCL2L1 (105865947): bcl-2-like protein 1 [K04570]
* 105867140: bcl-2-like protein 1 [K04570]
* 105870495: bcl-2-like protein 1 [K04570]
* GNAI3 (105864008): guanine nucleotide-binding protein G(k) subunit alpha [K04630]
* GNAI2 (105874990): guanine nucleotide-binding protein G(i) subunit alpha-2 [K04630]
* GNAI1 (105879338): guanine nucleotide-binding protein G(i) subunit alpha-1 [K04630]
* GNAS (105874518): guanine nucleotide-binding protein G(s) subunit alpha [K04632]
* 105874520: guanine nucleotide-binding protein G(s) subunit alpha [K04632]
* GNAL (105860951): LOW QUALITY PROTEIN: guanine nucleotide-binding protein G(olf) subunit alpha [K04633]
* ITPR1 (105869384): LOW QUALITY PROTEIN: inositol 1,4,5-trisphosphate receptor type 1 [K04958]
* ITPR2 (105857276): inositol 1,4,5-trisphosphate receptor type 2 isoform X1 [K04959]
* ITPR3 (105861402): inositol 1,4,5-trisphosphate receptor type 3 [K04960]
* RYR3 (105859221): ryanodine receptor 3 [K04963]
* SLC6A3 (105876449): sodium-dependent dopamine transporter isoform X1 [K05036]
* UCHL1 (105872232): ubiquitin carboxyl-terminal hydrolase L1 [K05611; EC 3.4.19.12]
* NFE2L2 (105883030): nuclear factor erythroid 2-related factor 2 isoform X1 [K05638]
* PARK7 (105886089): protein DJ-1 [K05687; EC 3.5.1.124]
* PINK1 (105883977): LOW QUALITY PROTEIN: serine\/threonine-protein kinase PINK1, mitochondrial [K05688; EC 2.7.11.1]
* VDAC1 (105869973): voltage-dependent anion-selective channel protein 1 [K05862]
* SLC25A5 (105857293): LOW QUALITY PROTEIN: ADP/ATP translocase 2 [K05863]
* 105860211: ADP/ATP translocase 2 [K05863]
* SLC25A6 (105870811): ADP/ATP translocase 3 [K05863]
* SLC25A4 (105882495): ADP/ATP translocase 1 [K05863]
* SLC25A31 (105885820): ADP/ATP translocase 4 [K05863]
* MFN2 (105882711): mitofusin-2 [K06030; EC 3.6.5.-]
* ADRM1 (105875718): proteasomal ubiquitin receptor ADRM1 isoform X1 [K06691]
* PSMD9 (105880905): 26S proteasome non-ATPase regulatory subunit 9 [K06693]
* TUBA4A (105857673): tubulin alpha-4A chain [K07374]
* TUBAL3 (105858209): tubulin alpha chain-like 3 [K07374]
* 105860065: tubulin alpha-8 chain [K07374]
* TUBA8 (105861860): tubulin alpha-8 chain [K07374]
* 105869479: tubulin alpha-1A chain-like isoform X1 [K07374]
* TUBA1A (105869496): tubulin alpha-1A chain [K07374]
* TUBA1C (105869504): tubulin alpha-1C chain [K07374]
* 105877774: tubulin alpha-3 chain [K07374]
* TUBB (105855398): tubulin beta chain [K07375]
* TUBB6 (105860986): tubulin beta-6 chain isoform X1 [K07375]
* TUBB4A (105869676): tubulin beta-4A chain [K07375]
* 105873482: tubulin beta-2A chain isoform X1 [K07375]
* TUBB1 (105874513): tubulin beta-1 chain [K07375]
* 105877917: tubulin beta chain-like [K07375]
* TUBB4B (105882254): tubulin beta-4B chain [K07375]
* ADCY5 (105879870): LOW QUALITY PROTEIN: adenylate cyclase type 5 [K08045; EC 4.6.1.1]
* SLC18A2 (105876900): synaptic vesicular amine transporter [K08155]
* SLC18A1 (105882560): chromaffin granule amine transporter isoform X1 [K08155]
* HTRA2 (105884574): serine protease HTRA2, mitochondrial [K08669; EC 3.4.21.108]
* CYCS (105875906): cytochrome c [K08738]
* 105876468: cytochrome c [K08738]
* 105883029: cytochrome c [K08738]
* UBB (105861946): polyubiquitin-B [K08770]
* 105873007: ubiquitin B/C [K08770]
* LRRK2 (105884625): leucine-rich repeat serine\/threonine-protein kinase 2 [K08844; EC 2.7.11.1]
* ERN1 (105861700): serine/threonine-protein kinase/endoribonuclease IRE1 isoform X1 [K08852; EC 2.7.11.1, 3.1.26.-]
* EIF2AK3 (105876638): eukaryotic translation initiation factor 2-alpha kinase 3 [K08860; EC 2.7.11.1]
* XBP1 (105870895): LOW QUALITY PROTEIN: X-box-binding protein 1 [K09027]
* ATF6 (105873568): cyclic AMP-dependent transcription factor ATF-6 alpha [K09054]
* TRAP1 (105859713): heat shock protein 75 kDa, mitochondrial [K09488]
* HSPA5 (105875192): 78 kDa glucose-regulated protein [K09490; EC 5.6.1.10]
* PPIF (105870127): peptidyl-prolyl cis-trans isomerase F, mitochondrial [K09565; EC 5.2.1.8]
* KIF5C (105857620): kinesin heavy chain [K10396; EC 5.6.1.3]
* KIF5A (105877979): kinesin heavy chain isoform X1 [K10396; EC 5.6.1.3]
* KIF5B (105881706): kinesin-1 heavy chain [K10396; EC 5.6.1.3]
* 105861075: kinesin light chain 1 [K10407]
* KLC2 (105867447): kinesin light chain 2 [K10407]
* KLC3 (105869527): kinesin light chain 3 isoform X1 [K10407]
* KLC4 (105875830): kinesin light chain 4 isoform X1 [K10407]
* KEAP1 (105885588): kelch-like ECH-associated protein 1 [K10456]
* UBE2G1 (105879155): ubiquitin-conjugating enzyme E2 G1 [K10575; EC 2.3.2.23]
* UBE2J1 (105863616): ubiquitin-conjugating enzyme E2 J1 isoform X1 [K10578; EC 2.3.2.23]
* UBA7 (105874966): ubiquitin-like modifier-activating enzyme 7 isoform X1 [K10698; EC 6.2.1.45]
* SEM1 (105867274): 26S proteasome complex subunit DSS1 [K10881]
* NDUFB11 (105862994): NADH dehydrogenase [ubiquinone] 1 beta subcomplex subunit 11, mitochondrial [K11351]
* NDUFA12 (105877076): NADH dehydrogenase [ubiquinone] 1 alpha subcomplex subunit 12 [K11352]
* NDUFA13 (105858346): NADH dehydrogenase [ubiquinone] 1 alpha subcomplex subunit 13 [K11353]
* 105864635: solute carrier family 39 (zinc transporter), member 1/2/3 [K14709]
* SLC39A2 (105864768): solute carrier family 39 (zinc transporter), member 1/2/3 [K14709]
* SLC39A3 (105873979): solute carrier family 39 (zinc transporter), member 1/2/3 [K14709]
* SLC39A1 (105885919): solute carrier family 39 (zinc transporter), member 1/2/3 [K14709]
* SLC39A4 (105868914): solute carrier family 39 (zinc transporter), member 4 [K14710]
* SLC39A5 (105865121): solute carrier family 39 (zinc transporter), member 5 [K14711]
* SLC39A6 (105858767): solute carrier family 39 (zinc transporter), member 6 [K14712]
* SLC39A7 (105886001): solute carrier family 39 (zinc transporter), member 7 [K14713]
* SLC39A8 (105874823): solute carrier family 39 (zinc transporter), member 8 [K14714]
* SLC39A9 (105880266): solute carrier family 39 (zinc transporter), member 9 [K14715]
* SLC39A10 (105877923): solute carrier family 39 (zinc transporter), member 10 [K14716]
* SLC39A11 (105866673): solute carrier family 39 (zinc transporter), member 11 [K14717]
* SLC39A13 (105884895): solute carrier family 39 (zinc transporter), member 13 [K14719]
* SLC39A14 (105857144): solute carrier family 39 (zinc transporter), member 14 [K14720]
* VDAC2 (105866328): voltage-dependent anion-selective channel protein 2 isoform X1 [K15040]
* VDAC3 (105878143): voltage-dependent anion-selective channel protein 3 isoform X1 [K15041]
* MCU (105870162): calcium uniporter protein, mitochondrial [K20858]
* DUSP1 (105871862): dual specificity protein phosphatase 1 [K21278; EC 3.1.3.16, 3.1.3.48]
* MFN1 (105855819): mitofusin-1 [K21356; EC 3.6.5.-]
* 105870047: natural resistance-associated macrophage protein 2 [K21398]
